Organism: Vanilla planifolia. Proteins placed by automatic annotation (unreviewed entries).

Member: cytochrome-c oxidase (EC 7.1.1.9). Genes: HPP92_007209 (A0A835RDF1)
  4 Fe(II)-[cytochrome c] + O2 + 8 H(+)(in) = 4 Fe(III)-[cytochrome c] + 2 H2O + 4 H(+)(out) [RHEA:11436]

Pathway: oxidative phosphorylation (energy metabolism) in Vanilla planifolia.
